627089.4 (emmamglass/ProbioticsAndWomensHealth): Streptomycin biosynthesis
Organism: Mycobacterium simulans
8 reactions and 16 genes.
The model file names no subsystems; reactions are grouped by the subsystem or pathway that their identifiers have in BiGG, VMH, KEGG or MetaCyc, so a group may be only a fragment of its pathway.
The model names genes by KEGG entries, such as xyl:ET495_09035. These are probably homologs, not this organism's own genes.

1. Dttp:Alpha-D-Glucose-1-Phosphate Thymidylyltransferase, EC 2.7.7.24
   Glucose-1-phosphate + TTP ⇌ dTDPglucose + PPi  (cytosol)
   Genes: xyl:ET495_09035 or mmal:CKJ54_22470

2. Dtdp-Glucose 4,6-Dehydratase, EC 4.2.1.46
   dTDPglucose → H2O + dTDP-4-oxo-6-deoxy-D-glucose  (cytosol)
   Genes: mmae:MMARE11_15350 or mce:MCAN_34811 or mhad:B586_14125 or hma:rrnAC2178

3. dTDP-4-dehydro-6-deoxy-D-glucose 3,5-epimerase, EC 5.1.3.13
   dTDP-4-oxo-6-deoxy-D-glucose ⇌ dTDP-4-oxo-L-rhamnose  (cytosol)
   Genes: mtu:Rv3465

4. Dtdp-4-Dehydrorhamnose Reductase, EC 1.1.1.133
   NADPH + H+ + dTDP-4-oxo-L-rhamnose ⇌ dTDP-rhamnose + NADP  (cytosol)
   Genes: mcx:BN42_41317

5. Hexokinase, EC 2.7.1.1, 2.7.1.2
   D-Glucose + ATP ⇌ D-glucose-6-phosphate + ADP + H+  (cytosol)
   Genes: xce:Xcel_2121 or mhad:B586_18940

6. ATP:streptomycin 6-phosphotransferase, EC 2.7.1.72
   Streptomycin + ATP ⇌ Streptomycin 6-phosphate + ADP + H+  (cytosol)
   Genes: fre:Franean1_3590

7. 1D-myo-inositol-3-phosphate lyase (isomerizing), EC 5.5.1.4
   6-O-phosphonato-alpha-D-glucopyranose → Inositol 3-phosphate  (cytosol)
   Genes: mkn:MKAN_28445 or mul:MUL_0064

8. Myo-Inositol-1(Or 4)-Monophosphatase, EC 3.1.3.25
   H2O + Inositol 3-phosphate → Phosphate + L-Inositol  (cytosol)
   Genes: mid:MIP_04468 or amd:AMED_2603 or mkn:MKAN_25370

Genes: xyl:ET495_09035, mmal:CKJ54_22470, xce:Xcel_2121, mhad:B586_18940, fre:Franean1_3590, mtu:Rv3465, mmae:MMARE11_15350, mce:MCAN_34811, mhad:B586_14125, hma:rrnAC2178, mkn:MKAN_28445, mul:MUL_0064, mid:MIP_04468, amd:AMED_2603, mkn:MKAN_25370, mcx:BN42_41317